Pyridoxine 5'-phosphate biosynthesis in BD1-7 clade bacterium

Class: Cofactor biosynthesis. Proteins placed by automatic annotation (unreviewed entries).

Sub-pathway: pyridoxine 5'-phosphate from D-erythrose 4-phosphate
Step 2 of 5: 4-phosphoerythronate dehydrogenase (EC 1.1.1.290). Genes: pdxB (OPDIPICF_03416, A0A5S9R0V1)
  4-phospho-D-erythronate + NAD(+) = (R)-3-hydroxy-2-oxo-4-phosphooxybutanoate + NADH + H(+) [RHEA:18829]
Step 3 of 5: phosphoserine transaminase (EC 2.6.1.52). Genes: serC (OPDIPICF_04333, A0A5S9PAR9)
  O-phospho-L-serine + 2-oxoglutarate = 3-phosphooxypyruvate + L-glutamate [RHEA:14329]
  4-(phosphooxy)-L-threonine + 2-oxoglutarate = (R)-3-hydroxy-2-oxo-4-phosphooxybutanoate + L-glutamate [RHEA:16573]
Step 4 of 5: 4-hydroxythreonine-4-phosphate dehydrogenase (EC 1.1.1.262). Genes: pdxA (OPDIPICF_03078, A0A5S9QX00)
  4-(phosphooxy)-L-threonine + NAD(+) = 3-amino-2-oxopropyl phosphate + CO2 + NADH [RHEA:32275]
Step 5 of 5: pyridoxine 5'-phosphate synthase (EC 2.6.99.2). Genes: pdxJ (OPDIPICF_02288, A0A5S9QKW6)
  3-amino-2-oxopropyl phosphate + 1-deoxy-D-xylulose 5-phosphate = pyridoxine 5'-phosphate + phosphate + 2 H2O + H(+) [RHEA:15265]
